A KEGG organism pathway
Organism: Francisella frigiditurris (Prokaryotes > Bacteria > other Gammaproteobacteria > Francisella)
The steps and any description are KEGG's general ones. This genome's genes are matched to them by orthology.

[Reaction sequence 1]
1) Acetyl-CoA <=> Acetyl phosphate. Acetyl-CoA + Orthophosphate <=> CoA + Acetyl phosphate (R00230, EC 2.3.1.8). Catalysed by phosphate acetyltransferase: pta (KX01_542).
2) Acetyl phosphate <=> Acetate. ATP + Acetate <=> ADP + Acetyl phosphate (R00315, EC 2.7.2.1). Catalysed by acetate kinase: ackA (KX01_541).

[Reaction sequence 2 (genes listed for only part of it)]
1) Acetyl-CoA => Pyruvate. Reaction R01196 or R10866. No gene is listed for this step.
2) Pyruvate => Phosphoenolpyruvate. ATP + Pyruvate + Orthophosphate <=> AMP + Phosphoenolpyruvate + Diphosphate (R00206, EC 2.7.9.1). Catalysed by pyruvate, orthophosphate dikinase: ppdK (KX01_236).
3) Phosphoenolpyruvate => Oxaloacetate. Orthophosphate + Oxaloacetate <=> H2O + Phosphoenolpyruvate + CO2 (R00345, EC 4.1.1.31). Catalysed by phosphoenolpyruvate carboxylase: KX01_887.
4) Oxaloacetate => (S)-Malate. (S)-Malate + NAD+ <=> Oxaloacetate + NADH + H+ (R00342, EC 1.1.1.37). Catalysed by malate dehydrogenase: mdh (KX01_1527).
5) (S)-Malate <=> Fumarate. (S)-Malate <=> Fumarate + H2O (R01082, EC 4.2.1.2). Catalysed by fumarate hydratase, class I: KX01_108; fumarate hydratase, class II: fumC (KX01_472).
6) Fumarate <=> Succinate. Quinone + Succinate <=> Hydroquinone + Fumarate (R02164, EC 1.3.5.1). Catalysed by succinate dehydrogenase flavoprotein subunit: sdhA (KX01_366); succinate dehydrogenase iron-sulfur subunit: KX01_365; succinate dehydrogenase cytochrome b subunit: sdhC (KX01_368); succinate dehydrogenase membrane anchor subunit: sdhD (KX01_367).
7) Succinate => Succinyl-CoA. ATP + Succinate + CoA <=> ADP + Orthophosphate + Succinyl-CoA (R00405, EC 6.2.1.5). Catalysed by succinyl-CoA synthetase alpha subunit: sucD (KX01_1148); succinyl-CoA synthetase beta subunit: sucC (KX01_1149).
8) Succinyl-CoA => 2-Oxoglutarate. Reaction R01197. No gene is listed for this step.
9) 2-Oxoglutarate => Isocitrate. Isocitrate + NADP+ <=> 2-Oxoglutarate + CO2 + NADPH + H+ (R00267, EC 1.1.1.42). Catalysed by isocitrate dehydrogenase: KX01_1768.
10) Isocitrate => cis-Aconitate. Isocitrate <=> cis-Aconitate + H2O (R01900, EC 4.2.1.3). Catalysed by aconitate hydratase: acnA (KX01_614).
11) cis-Aconitate => Citrate. Citrate <=> cis-Aconitate + H2O (R01325, EC 4.2.1.3). Catalysed by aconitate hydratase: acnA.
12) Citrate => (3S)-Citryl-CoA. Reaction R01322. No gene is listed for this step.
13) (3S)-Citryl-CoA => Oxaloacetate + Acetyl-CoA. Reaction R00354. No gene is listed for this step.

[Further reactions]
* Acetyl-CoA => Malonyl-CoA. ATP + Acetyl-CoA + HCO3- <=> ADP + Orthophosphate + Malonyl-CoA (R00742, EC 6.4.1.2). Catalysed by acetyl-CoA carboxylase, biotin carboxylase subunit: accC (KX01_1735); acetyl-CoA carboxylase carboxyl transferase subunit alpha: accA (KX01_762); acetyl-CoA carboxylase carboxyl transferase subunit beta: accD (KX01_143); acetyl-CoA carboxylase biotin carboxyl carrier protein: accB (KX01_1734).
* 10-Formyltetrahydrofolate => 5,10-Methenyltetrahydrofolate. 5,10-Methenyltetrahydrofolate + H2O <=> 10-Formyltetrahydrofolate + H+ (R01655, EC 3.5.4.9). Catalysed by methylenetetrahydrofolate dehydrogenase (NADP+) / methenyltetrahydrofolate cyclohydrolase: folD (KX01_31).
* 5,10-Methenyltetrahydrofolate => 5,10-Methylenetetrahydrofolate. 5,10-Methylenetetrahydrofolate + NADP+ <=> 5,10-Methenyltetrahydrofolate + NADPH (R01220, EC 1.5.1.5). Catalysed by methylenetetrahydrofolate dehydrogenase (NADP+) / methenyltetrahydrofolate cyclohydrolase: folD.
* Acetate => Acetyl-CoA. ATP + Acetate + CoA <=> AMP + Diphosphate + Acetyl-CoA (R00235, EC 6.2.1.1). Catalysed by acetyl-CoA synthetase: acs (KX01_1056).

The pathway described above: Carbon fixation pathways in prokaryotes - Francisella frigiditurris
KEGG pathway frc00720
Class: Metabolism > Energy metabolism

[Modules complete in this genome]
* Phosphate acetyltransferase-acetate kinase pathway, acetyl-CoA => acetate (M00579)
